L-leucine biosynthesis in Halomonas halmophila

Class: Amino-acid biosynthesis. Proteins placed by automatic annotation (unreviewed entries).

Sub-pathway: L-leucine from 3-methyl-2-oxobutanoate
Step 1 of 4: 2-isopropylmalate synthase (EC 2.3.3.13). Genes: leuA (HHA01_22700, A0A4Y4F1X8)
  3-methyl-2-oxobutanoate + acetyl-CoA + H2O = (2S)-2-isopropylmalate + CoA + H(+) [RHEA:21524]
Step 2 of 4: 3-isopropylmalate dehydratase (EC 4.2.1.33). Genes: leuC (HHA01_08540, A0A4Y4EXH3), leuD (HHA01_08550, A0A4Y4F482)
  (2R,3S)-3-isopropylmalate = (2S)-2-isopropylmalate [RHEA:32287]
Step 3 of 4: 3-isopropylmalate dehydrogenase (EC 1.1.1.85). Genes: leuB (HHA01_08560, A0A4Y4EVP5)
  (2R,3S)-3-isopropylmalate + NAD(+) = 4-methyl-2-oxopentanoate + CO2 + NADH [RHEA:32271]
Step 4 of 4: branched-chain-amino-acid transaminase (EC 2.6.1.42). Genes: ilvE_2 (HHA01_19960, A0A4Y4EYX8)
  L-leucine + 2-oxoglutarate = 4-methyl-2-oxopentanoate + L-glutamate [RHEA:18321]
  L-valine + 2-oxoglutarate = 3-methyl-2-oxobutanoate + L-glutamate [RHEA:24813]
  L-isoleucine + 2-oxoglutarate = (S)-3-methyl-2-oxopentanoate + L-glutamate [RHEA:24801]
Step 4 of 4: branched-chain-amino-acid transaminase (EC 2.6.1.42). Genes: ilvE_1 (HHA01_09840, A0A4Y4EXU1)
  L-valine + 2-oxoglutarate = 3-methyl-2-oxobutanoate + L-glutamate [RHEA:24813]
  L-leucine + 2-oxoglutarate = 4-methyl-2-oxopentanoate + L-glutamate [RHEA:18321]
  L-isoleucine + 2-oxoglutarate = (S)-3-methyl-2-oxopentanoate + L-glutamate [RHEA:24801]
